Sphingolipid metabolism in Mola mola

Class: Lipid metabolism. Proteins placed by automatic annotation (unreviewed entries).

Member: sphingomyelin phosphodiesterase (EC 3.1.4.12). Genes: ENSMMOG00000010317.1 (A0A3Q4B6T5)
  a sphingomyelin + H2O = phosphocholine + an N-acylsphing-4-enine + H(+) [RHEA:19253]
  an N-(acyl)-sphingosylphosphocholine + H2O = an N-acyl-sphingoid base + phosphocholine + H(+) [RHEA:45300]
  1-hexadecanoyl-sn-glycero-3-phosphocholine + H2O = 1-hexadecanoyl-sn-glycerol + phosphocholine + H(+) [RHEA:41119]
  1-O-octadecyl-sn-glycero-3-phosphocholine + H2O = 1-O-octadecyl-sn-glycerol + phosphocholine + H(+) [RHEA:39923]
  a sphingosylphosphocholine + H2O = a sphingoid base + phosphocholine + H(+) [RHEA:45296]
  N-(hexadecanoyl)-sphing-4-enine-1-phosphocholine + H2O = N-hexadecanoylsphing-4-enine + phosphocholine + H(+) [RHEA:45644]
  N-(15Z-tetracosenoyl)sphing-4-enine-1-phosphocholine + H2O = N-(15Z-tetracosenoyl)-sphing-4-enine + phosphocholine + H(+) [RHEA:45320]
  N-(tetracosanoyl)-sphing-4-enine-1-phosphocholine + H2O = N-tetracosanoyl-sphing-4-enine + phosphocholine + H(+) [RHEA:45324]
Member: sphingomyelin phosphodiesterase (EC 3.1.4.12). Genes: ENSMMOG00000001723.1 (A0A3Q4ADN5)
  a sphingomyelin + H2O = phosphocholine + an N-acylsphing-4-enine + H(+) [RHEA:19253]
  N-(hexadecanoyl)-sphing-4-enine-1-phosphocholine + H2O = N-hexadecanoylsphing-4-enine + phosphocholine + H(+) [RHEA:45644]
Member: ceramidase (EC 3.5.1.23). Genes: ENSMMOG00000005917.1 (A0A3Q3W119), ENSMMOG00000007001.1 (A0A3Q3W4I1), ENSMMOG00000006883.1 (A0A3Q3WJD3)
  an N-acylsphing-4-enine + H2O = sphing-4-enine + a fatty acid [RHEA:20856]
  N-(9Z-octadecenoyl)-sphing-4-enine + H2O = sphing-4-enine + (9Z)-octadecenoate [RHEA:41299]
  an N-acylsphinganine + H2O = sphinganine + a fatty acid [RHEA:33551]
Member. Genes: ENSMMOG00000004065.1 (A0A3Q3VRV4), ENSMMOG00000008177.1 (A0A3Q3W373), ENSMMOG00000007893.1 (A0A3Q3WDU7), ENSMMOG00000015401.1 (A0A3Q3WQH5), ENSMMOG00000015803.1 (A0A3Q3WRP8), ENSMMOG00000016154.1 (A0A3Q3X755), ENSMMOG00000020554.1 (A0A3Q3XPZ9), ENSMMOG00000003574.1 (A0A3Q4AJV5), ENSMMOG00000019638.1 (A0A3Q4BVG4)
  sphinganine + octadecanoyl-CoA = N-(octadecanoyl)-sphinganine + CoA + H(+) [RHEA:36547]
Member. Genes: ENSMMOG00000021102.1 (A0A3Q3XG97)
  UDP-alpha-D-xylose + an N-acylsphing-4-enine = a beta-D-xylosyl-(1<->1')-N-acylsphing-4-enine + UDP + H(+) [RHEA:70243]
  N-(9Z-octadecenoyl)-sphing-4-enine + UDP-alpha-D-xylose = beta-D-xylosyl-(1<->1')-N-(9Z-octadecenoyl)-sphing-4-enine + UDP + H(+) [RHEA:70247]
Other members. Genes: ENSMMOG00000012763.1 (A0A3Q3WH95), ENSMMOG00000013297.1 (A0A3Q3WXZ2)
